Organism: Lucilia cuprina. Proteins placed by automatic annotation (unreviewed entries).

Sub-pathway: sn-glycerol 3-phosphate from glycerol
Step 1 of 1: glycerol kinase (EC 2.7.1.30). Genes: FF38_11633 (A0A0L0CEP5)
  glycerol + ATP = sn-glycerol 3-phosphate + ADP + H(+) [RHEA:21644]

Not placed at a step:
Other members. Genes: FF38_13497 (A0A0L0CCC3), FF38_07513 (A0A0L0CLV4)

Pathway: glycerol degradation via glycerol kinase pathway (polyol metabolism) in Lucilia cuprina.
